Organism: Setaria italica
Source: MapMan bin assignment (PLAZA 5.0)

Genes assigned to this bin (3):
- Seita.1G086100
- Seita.7G138600
- Seita.J023800

MapMan bin: RNA biosynthesis > DNA-dependent RNA polymerase (Pol) complexes > Pol V catalytic components > subunit 1
Identifier: 15.1.5.1
Parent bin: RNA biosynthesis > DNA-dependent RNA polymerase (Pol) complexes > Pol V catalytic components
